Isopentenyl diphosphate biosynthesis via mevalonate pathway in Ligilactobacillus ceti DSM 22408

Class: Isoprenoid biosynthesis. Proteins placed by automatic annotation (unreviewed entries).

Other members. Genes: IV53_GL000624 (A0A0R2KGY6), IV53_GL000622 (A0A0R2KH24)
